L-valine biosynthesis in Trueperella bernardiae

Class: Amino-acid biosynthesis. Proteins placed by automatic annotation (unreviewed entries).

Sub-pathway: L-valine from pyruvate
Step 1 of 4: acetolactate synthase (EC 2.2.1.6). Genes: ilvB1 (AQZ59_01682, A0A0W1KHA7), ilvH (AQZ59_01683, A0A0W1KIV3)
  2 pyruvate + H(+) = (2S)-2-acetolactate + CO2 [RHEA:25249]
Step 2 of 4: ketol-acid reductoisomerase (NADP(+)) (EC 1.1.1.86); ketol-acid reductoisomerase [NAD(P)(+)] (EC 1.1.1.383). Genes: ilvC (AQZ59_01684, A0A0W1KII7)
  (2R)-2,3-dihydroxy-3-methylbutanoate + NADP(+) = (2S)-2-acetolactate + NADPH + H(+) [RHEA:22068]
  (2R,3R)-2,3-dihydroxy-3-methylpentanoate + NADP(+) = (S)-2-ethyl-2-hydroxy-3-oxobutanoate + NADPH + H(+) [RHEA:13493]
Step 3 of 4: dihydroxy-acid dehydratase (EC 4.2.1.9). Genes: ilvD (AQZ59_01679, A0A0W1KHA2)
  (2R)-2,3-dihydroxy-3-methylbutanoate = 3-methyl-2-oxobutanoate + H2O [RHEA:24809]
  (2R,3R)-2,3-dihydroxy-3-methylpentanoate = (S)-3-methyl-2-oxopentanoate + H2O [RHEA:27694]
Step 4 of 4: branched-chain-amino-acid transaminase (EC 2.6.1.42). Genes: ilvE (AQZ59_01687, A0A0W1KIL1)
  L-leucine + 2-oxoglutarate = 4-methyl-2-oxopentanoate + L-glutamate [RHEA:18321]
  L-valine + 2-oxoglutarate = 3-methyl-2-oxobutanoate + L-glutamate [RHEA:24813]
  L-isoleucine + 2-oxoglutarate = (S)-3-methyl-2-oxopentanoate + L-glutamate [RHEA:24801]
